Beta oxidation of di-unsaturated fatty acids (n-6) (mitochondrial) in Haemonchus contortus
Subsystem of Haecon_GEMv04 (haecon-GEM), a genome-scale metabolic model of Haemonchus contortus. It holds 18 reactions and 10 genes.

reaction | equation | compartment | EC | gene rule | PMID
MAR03275 | FAD + linoleoyl-CoA → FADH2 + trans,cis,cis-2,9,12-octadecatrienoyl-CoA | mitochondria | 1.3.8.7, 1.3.8.8, 1.3.8.9, 1.3.99.- | V3C99_001197 or V3C99_013637 | 8973539, 10407780, 11356167
MAR03277 | H2O + trans,cis,cis-2,9,12-octadecatrienoyl-CoA → (3S)-3-hydroxylinoleoyl-CoA | mitochondria | 4.2.1.17 | V3C99_005832 | 9920399, 10407780, 7923814, 9568246
MAR03278 | (3S)-3-hydroxylinoleoyl-CoA + NAD+ → 3-oxolinoleoyl-CoA + H+ + NADH | mitochondria | 1.1.1.35, 1.1.1.211 | V3C99_005832 and V3C99_009075 and V3C99_018939 | 7846063
MAR03279 | 3-oxolinoleoyl-CoA + CoA → acetyl-CoA + cis,cis-palmito-7,10-dienoyl-CoA | mitochondria | 2.3.1.16, 1.1.1.211 | V3C99_000507 and V3C99_002456 and V3C99_005832 | 10407780, 9920399, 7923814, 9568246
MAR03280 | cis,cis-palmito-7,10-dienoyl-CoA + FAD → FADH2 + trans,cis,cis-2,7,10-hexadecatrienoyl-CoA | mitochondria | 1.3.8.7, 1.3.8.8, 1.3.8.9, 1.3.99.- | V3C99_001197 or V3C99_013637 | 8973539, 10407780, 11356167
MAR03281 | H2O + trans,cis,cis-2,7,10-hexadecatrienoyl-CoA → (3S)-3-hydroxy-cis,cis-palmito-7,10-dienoyl-CoA | mitochondria | 4.2.1.17 | V3C99_005832 | 9920399, 9568246, 7923814, 10407780, 7775433
MAR03282 | (3S)-3-hydroxy-cis,cis-palmito-7,10-dienoyl-CoA + NAD+ → 3-oxo-cis,cis-7,10-hexadecadienoyl-CoA + H+ + NADH | mitochondria | 1.1.1.35, 1.1.1.211 | V3C99_005832 and V3C99_009075 and V3C99_018939 | 10407780, 7775433
MAR03283 | 3-oxo-cis,cis-7,10-hexadecadienoyl-CoA + CoA → acetyl-CoA + cis,cis-myristo-5,8-dienoyl-CoA | mitochondria | 2.3.1.16, 1.1.1.211 | V3C99_000507 and V3C99_002456 and V3C99_005832 | 10407780, 9568246, 7923814, 9920399, 7775433
MAR03284 | cis,cis-myristo-5,8-dienoyl-CoA + FAD → FADH2 + trans-2-cis,cis-5,8-tetradecatrienoyl-CoA | mitochondria | 1.3.8.7, 1.3.8.8, 1.3.8.9, 1.3.99.- | V3C99_001197 or V3C99_013637 | 8973539, 10407780, 11356167
MAR03285 | H2O + trans-2-cis,cis-5,8-tetradecatrienoyl-CoA → 3(S)-hydroxy-(5Z,8Z)-tetradecadienoyl-CoA | mitochondria | 4.2.1.17 | V3C99_005832 | -
MAR03286 | 3(S)-hydroxy-(5Z,8Z)-tetradecadienoyl-CoA + NAD+ → 3-oxo-cis,cis-5,8-tetradecadienoyl-CoA + H+ + NADH | mitochondria | 1.1.1.35, 1.1.1.211 | V3C99_005832 and V3C99_009075 and V3C99_018939 | -
MAR03287 | 3-oxo-cis,cis-5,8-tetradecadienoyl-CoA + CoA → acetyl-CoA + cis,cis-3,6-dodecadienoyl-CoA | mitochondria | 2.3.1.16, 1.1.1.211 | V3C99_000507 and V3C99_002456 and V3C99_005832 | -
cis,cis-3,6-Dodecadienoyl-CoA delta3-cis-delta2-trans-isomerase | cis,cis-3,6-dodecadienoyl-CoA → trans,cis-lauro-2,6-dienoyl-CoA | mitochondria | 5.3.3.8, 5.3.3.- | V3C99_011883 or V3C99_013502 | 10407780
MAR03290 | H2O + trans,cis-lauro-2,6-dienoyl-CoA → (3S)-3-hydroxydodec-cis-6-enoyl-CoA | mitochondria | 4.2.1.17 | V3C99_004001 or V3C99_005832 | 9920399, 10407780, 7923814, 9568246
MAR03292 | (3S)-3-hydroxydodec-cis-6-enoyl-CoA + NAD+ → 3-oxolaur-6-cis-enoyl-CoA + H+ + NADH | mitochondria | 1.1.1.35, 1.1.1.211 | V3C99_005832 and V3C99_009075 and V3C99_018939 | -
MAR03293 | 3-oxolaur-6-cis-enoyl-CoA + CoA → 4-cis-decenoyl-CoA + acetyl-CoA | mitochondria | 2.3.1.16, 1.1.1.211 | V3C99_000507 and V3C99_002456 and V3C99_005832 | 7923814, 9920399, 10407780, 9568246
MAR03294 | 4-cis-decenoyl-CoA + FAD → 2-trans-4-cis-decadienoyl-CoA + FADH2 | mitochondria | 1.3.8.7, 1.3.8.8, 1.3.8.9, 1.3.99.- | V3C99_001197 or V3C99_013637 | 8973539, 10407780, 11356167
MAR03298 | (2E)-decenoyl-CoA ⇌ trans-3-decenoyl-CoA | mitochondria | 5.3.3.8 | V3C99_013502 | 11356164, 7775433